L-ascorbate biosynthesis in Nonomuraea polychroma

Class: Cofactor biosynthesis. Proteins placed by automatic annotation (unreviewed entries).

Other members. Genes: EDD27_5882 (A0A438MBV5)
